One subsystem of Path2Models BMID000000140588, a genome-scale metabolic model of Frankia sp. (strain EAN1pec): 1 reaction and 2 genes.
The model assigns no subsystems; reactions are grouped by the KEGG pathway of their KEGG reaction, so a group may be only a fragment of its pathway. Arrows are two-way because the pipeline did not curate directions.

1. R05146, EC 2.3.1.-
   (KDO)2-(lauroyl)-lipid IVA + holo-[acyl-carrier protein] <=> a dodecanoyl-[acp] + (KDO)2-lipid IVA  (intracellular)
   Genes: Franean1_5153 or MetaCyc_GHPI_5169_MONOMER

Subsystem: Lipopolysaccharide biosynthesis